Organism: Marinobacter adhaerens HP15. Proteins placed by automatic annotation (unreviewed entries).

Sub-pathway: UMP from uracil
Step 1 of 1: uracil phosphoribosyltransferase (EC 2.4.2.9). Genes: upp (HP15_2306, E4PGF9)
  UMP + diphosphate = 5-phospho-alpha-D-ribose 1-diphosphate + uracil [RHEA:13017]

Pathway: UMP biosynthesis via salvage pathway (pyrimidine metabolism) in Marinobacter adhaerens HP15.
